Amine and polyamine biosynthesis

Organism: Triticum urartu
Source: Plant Reactome R-TUR-5096066; GO: amine biosynthetic process (GO:0009309)

Inferred computationally, by protein orthology, from the curated rice pathway; names of forms and residue numbers follow that pathway's proteins.

Parent pathway: Metabolism and regulation
Child pathways:
- Putrescine biosynthesis I
- Putrescine biosynthesis II
- Spermine biosynthesis
- Spermidine biosynthesis
- Allantoin degradation

Members (sub-pathways included) (15): AAH, EMB1873, LOC125520571, LOC125522759, LOC125525743, LOC125525789, LOC125528583, LOC125535407, LOC125538859, LOC125542877, LOC125544537, LOC125547968, NLP1, TuG1812G0300001146.01, UAH